Organism: Mus musculus (translated from human by orthology)
Evidence: text mining, prediction, high-throughput screens or automatic expansion of pathway diagrams; not curated as such by hand

Text-mined or predicted regulation:
- Cebpa (CCAAT/enhancer-binding protein alpha) represses transcription of [this gene product] [GEREDB, PAZAR, DoRothEA confidence D; PMID 18703634]
- Cebpd (CCAAT/enhancer-binding protein delta) represses transcription of [this gene product] [GEREDB; PMID 18703634]
- Maf (Transcription factor Maf) induces transcription of [this gene product] [ExTRI; PMID 378418]
- Pax3 induces transcription of [this gene product] [ExTRI; PMID 18034423]
- Tp53 (Cellular tumor antigen p53) induces transcription of [this gene product] [ExTRI, RegNetwork, TRED, DoRothEA confidence D; PMID 12239594]
- Transcription factors without a cited paper, each regulates transcription of [this gene product]: Ar, Rara, Rarb, Rarg [RegNetwork, TRED, DoRothEA confidence D]; Ctcf [ENCODE-proximal, PAZAR, DoRothEA confidence D]; E2f4, Egr1, Ets1, Hnf4a, Mitf, Stat1, Tfap2c [PAZAR, DoRothEA confidence D]; Ep300 [ENCODE-distal]

Target: Mif
Identifier: P34884
Protein name: Macrophage migration inhibitory factor